Lanosterol biosynthesis in Aspergillus puulaauensis

Class: Terpene metabolism. Proteins placed by automatic annotation (unreviewed entries).

Sub-pathway: lanosterol from farnesyl diphosphate
Step 1 of 3: squalene synthase (EC 2.5.1.21). Genes: ERG9 (APUU_31416A, A0A7R7XKK0)
  2 (2E,6E)-farnesyl diphosphate + NADH + H(+) = squalene + 2 diphosphate + NAD(+) [RHEA:32299]
  2 (2E,6E)-farnesyl diphosphate + NADPH + H(+) = squalene + 2 diphosphate + NADP(+) [RHEA:32295]
Step 2 of 3: squalene monooxygenase (EC 1.14.14.17). Genes: ERG1 (APUU_80116S, A0A7R8AUE3)
  squalene + reduced [NADPH--hemoprotein reductase] + O2 = (S)-2,3-epoxysqualene + oxidized [NADPH--hemoprotein reductase] + H2O + H(+) [RHEA:25282]
